Organism: Acer truncatum
Source: MapMan bin assignment (PLAZA 5.0)

Genes assigned to this bin (1):
- Atru.chr10.2145

MapMan bin: Carbohydrate metabolism > gluconeogenesis > pyruvate orthophosphate dikinase activity > regulatory pyruvate orthophosphate dikinase kinase
Identifier: 3.10.2.2
Parent bin: Carbohydrate metabolism > gluconeogenesis > pyruvate orthophosphate dikinase activity
